Organism: Inhella crocodyli. Proteins placed by automatic annotation (unreviewed entries).

Member: phosphogluconate dehydratase (EC 4.2.1.12). Genes: edd (EOD73_03090, A0A3S2UK47)
  6-phospho-D-gluconate = 2-dehydro-3-deoxy-6-phospho-D-gluconate + H2O [RHEA:17277]

Pathway: Entner-Doudoroff pathway (carbohydrate metabolism) in Inhella crocodyli.
